D-alanine biosynthesis in Campylobacter blaseri

Class: Amino-acid biosynthesis. Proteins placed by automatic annotation (unreviewed entries).

Sub-pathway: D-alanine from L-alanine
Step 1 of 1: alanine racemase (EC 5.1.1.1). Genes: alr (CQ405_01960, A0A2P8R2Q7)
  L-alanine = D-alanine [RHEA:20249]
